Target: TCFL5
Organism: Homo sapiens
Evidence: text mining, prediction, high-throughput screens or automatic expansion of pathway diagrams; not curated as such by hand
Identifier: Q9UL49
Protein name: Transcription factor-like 5 protein

Text-mined or predicted regulation:
1. Transcription factors without a cited paper, each regulates transcription of TCFL5: CTCF, EGR1, FOXA1, MITF, TFAP2C [PAZAR, DoRothEA confidence D]